Nucleotide metabolism > purines > GMP biosynthesis
Oropetium thomaeum, MapMan bin assignment (PLAZA 5.0)

Identifier: 6.1.2
Parent bin: Nucleotide metabolism > purines
Child terms with annotated genes: Nucleotide metabolism > purines > GMP biosynthesis > AMP deaminase activities (4); Nucleotide metabolism > purines > GMP biosynthesis > IMP dehydrogenase (IMPDH) (1); Nucleotide metabolism > purines > GMP biosynthesis > GMP synthetase (GMPS) (1)

Nucleotide metabolism > purines > GMP biosynthesis > AMP deaminase activities (4):
Ot_Chr5_g05366, Ot_Chr7_g10121, Ot_Chr7_g26953, Ot_Un150_gn40244

Nucleotide metabolism > purines > GMP biosynthesis > IMP dehydrogenase (IMPDH) (1):
Ot_Chr4_g07762

Nucleotide metabolism > purines > GMP biosynthesis > GMP synthetase (GMPS) (1):
Ot_Chr9_g25535
